Starch and sucrose metabolism in Paraburkholderia acidipaludis NBRC 101816
Subsystem of EMBL GEMs Paraburkholderia acidipaludis NBRC 101816, a genome-scale metabolic model of Paraburkholderia acidipaludis NBRC 101816. It holds 3 reactions and 3 genes.
The model file names no subsystems; reactions are grouped by the subsystem or pathway that their identifiers have in BiGG, VMH, KEGG or MetaCyc, so a group may be only a fragment of its pathway.

1. Beta-glucosidase, EC 3.2.1.74
   H2O + Cellobiose => 2 D-Glucose  (cytosol)
   Genes: WP_027796999.1

2. Alpha glucosidase, EC 3.2.1.20
   H2O + Maltose => 2 D-Glucose  (cytosol)
   Genes: WP_084168675.1

3. Alpha,alpha-trehalase, EC 3.2.1.28
   H2O + Trehalose => 2 D-Glucose  (extracellular space)
   Genes: WP_084168259.1

Genes: WP_027796999.1, WP_084168675.1, WP_084168259.1